A KEGG organism pathway
Organism: Yersinia pestis CO92 (biovar Orientalis) (Prokaryotes > Bacteria > Enterobacteria > Yersinia)
The steps and any description are KEGG's general ones. This genome's genes are matched to them by orthology.

Reactions:
  5-Oxopentanoate <=> Glutarate. 5-Oxopentanoate + NAD+ + H2O <=> Glutarate + NADH + H+ (R02401, EC 1.2.1.20). Catalysed by succinate-semialdehyde dehydrogenase / glutarate-semialdehyde dehydrogenase: YPO1290.
  Crotonoyl-CoA => (S)-3-Hydroxybutanoyl-CoA. (S)-3-Hydroxybutanoyl-CoA <=> Crotonoyl-CoA + H2O (R03026, EC 4.2.1.17). Catalysed by 3-hydroxyacyl-CoA dehydrogenase / enoyl-CoA hydratase / 3-hydroxybutyryl-CoA epimerase: faoA (YPO2747); 3-hydroxyacyl-CoA dehydrogenase / enoyl-CoA hydratase / 3-hydroxybutyryl-CoA epimerase / enoyl-CoA isomerase: fadB (YPO3766).
  (S)-3-Hydroxybutanoyl-CoA <=> Acetoacetyl-CoA. (S)-3-Hydroxybutanoyl-CoA + NAD+ <=> Acetoacetyl-CoA + NADH + H+ (R01975, EC 1.1.1.35). Catalysed by 3-hydroxyacyl-CoA dehydrogenase / enoyl-CoA hydratase / 3-hydroxybutyryl-CoA epimerase: faoA; 3-hydroxyacyl-CoA dehydrogenase / enoyl-CoA hydratase / 3-hydroxybutyryl-CoA epimerase / enoyl-CoA isomerase: fadB.
  L-Lysine <=> D-Lysine (R00460, EC 5.1.1.10). Catalysed by amino-acid racemase: YPO2758; amino-acid racemase: YPO1687.
  2-Oxoadipate => (R)-2-Hydroxyglutarate. 2-Oxoadipate + Oxygen <=> (R)-2-Hydroxyglutarate + CO2 (R13011, EC 1.13.11.93). Catalysed by 2-oxoadipate dioxygenase/decarboxylase: YPO1397.
  (R)-2-Hydroxyglutarate <=> 2-Oxoglutarate (R13036, EC 1.1.-.-). Catalysed by (R)-2-hydroxyglutarate dehydrogenase: YPO2407.
  [Dihydrolipoyllysine-residue succinyltransferase] S-glutaryldihydrolipoyllysine => Glutaryl-CoA. Glutaryl-CoA + Enzyme N6-(dihydrolipoyl)lysine <=> CoA + [Dihydrolipoyllysine-residue succinyltransferase] S-glutaryldihydrolipoyllysine (R02571, EC 2.3.1.61). Catalysed by 2-oxoglutarate dehydrogenase E2 component (dihydrolipoamide succinyltransferase): sucB (YPO1114).
  Enzyme N6-(dihydrolipoyl)lysine => Enzyme N6-(lipoyl)lysine. Enzyme N6-(dihydrolipoyl)lysine + NAD+ <=> Enzyme N6-(lipoyl)lysine + NADH + H+ (R07618, EC 1.8.1.4). Catalysed by dihydrolipoyl dehydrogenase: YPO3917, lpd (YPO3417).

Compounds on the reference map, across all species:
Acetyl-CoA; 2-Oxoglutarate; Glycine; Succinate; L-Lysine; Thiamin diphosphate; Butanoyl-CoA; Acetoacetate; 2-Oxoadipate; Acetoacetyl-CoA; L-Pipecolate; 5-Aminopentanoate; N6-(L-1,3-Dicarboxypropyl)-L-lysine; (S)-2,3,4,5-Tetrahydropyridine-2-carboxylate; Carnitine; Glutarate; Glutaryl-CoA; D-Lysine; Crotonoyl-CoA; L-2-Aminoadipate; 5-Aminopentanamide; (R)-2-Hydroxyglutarate; (3S)-3,6-Diaminohexanoate; (S)-3-Hydroxybutanoyl-CoA; 4-Trimethylammoniobutanal; 4-Trimethylammoniobutanoate; (3S,5S)-3,5-Diaminohexanoate; Procollagen 5-hydroxy-L-lysine; (3S)-3-Hydroxy-N6,N6,N6-trimethyl-L-lysine; Cadaverine; Protein lysine; N6-Acetyl-L-lysine; 5-Acetamidopentanoate; (S)-2-Hydroxyglutarate; 6-Amino-2-oxohexanoate; 5-Oxopentanoate; 5-Phosphooxy-L-lysine; (S)-5-Amino-3-oxohexanoic acid; N6,N6,N6-Trimethyl-L-lysine; D-Lysopine; L-2-Aminoadipate 6-semialdehyde; Delta1-Piperideine-2-carboxylate; 5-(D-Galactosyloxy)-L-lysine-procollagen; (2R,5S)-2,5-Diaminohexanoate; L-3-Aminobutyryl-CoA; Protein N6-methyl-L-lysine; Protein N6,N6-dimethyl-L-lysine; Protein N6,N6,N6-trimethyl-L-lysine; 6-Acetamido-2-oxohexanoate; 2-Amino-5-oxohexanoate; [Dihydrolipoyllysine-residue succinyltransferase] S-glutaryldihydrolipoyllysine; 5-Aminopentanal; Enzyme N6-(lipoyl)lysine; Enzyme N6-(dihydrolipoyl)lysine; L-Hydroxylysine; 4-Carboxy-1-hydroxybutyryl-ThPP

The pathway described above: Lysine degradation - Yersinia pestis CO92 (biovar Orientalis)
KEGG pathway ype00310
Class: Metabolism > Amino acid metabolism

Related pathways:
  Citrate cycle (TCA cycle); Lysine biosynthesis; Biotin metabolism
